Pathway: Glutathione metabolism - Macrococcus animalis
KEGG pathway manm00480
Organism: Macrococcus animalis (Prokaryotes > Bacteria > Bacilli > Macrococcus)
Projected from a reference pathway through KEGG orthologs, so not all of it need apply to this organism.
Only part of this genome's gene assignments is listed here.
Class: Metabolism > Metabolism of other amino acids

[Reactions]
5-Oxoproline => L-Glutamate. ATP + 5-Oxoproline + 2 H2O <=> ADP + Orthophosphate + L-Glutamate (R00251, EC 3.5.2.9). Catalysed by 5-oxoprolinase (ATP-hydrolysing) subunit A: ACMGE9_09775.
NADP+ => NADPH. Isocitrate + NADP+ <=> 2-Oxoglutarate + CO2 + NADPH + H+ (R00267, EC 1.1.1.42). Catalysed by isocitrate dehydrogenase: icd (ACMGE9_10585).
NADP+ => NADPH. 6-Phospho-D-gluconate + NADP+ <=> D-Ribulose 5-phosphate + CO2 + NADPH + H+ (R01528, EC 1.1.1.44). Catalysed by 6-phosphogluconate dehydrogenase: gndA (ACMGE9_11975).
NADP+ => NADPH. beta-D-Glucose 6-phosphate + NADP+ <=> D-Glucono-1,5-lactone 6-phosphate + NADPH + H+ (R02736, EC 1.1.1.363, 1.1.1.49). Catalysed by glucose-6-phosphate 1-dehydrogenase: zwf (ACMGE9_11990).
Putrescine => Spermidine. S-Adenosylmethioninamine + Putrescine <=> 5'-Methylthioadenosine + Spermidine (R01920, EC 2.5.1.16). Catalysed by spermidine synthase: speE (ACMGE9_08670).
Cadaverine => Aminopropylcadaverine. S-Adenosylmethioninamine + Cadaverine <=> 5'-Methylthioadenosine + Aminopropylcadaverine (R08359, EC 2.5.1.16). Catalysed by spermidine synthase: speE.
